# titanium dioxide nanoparticle response pathway

Organism: Ictidomys tridecemlineatus
Source: Rat Genome Database Pathway Ontology annotations
Evidence codes: ISO sequence orthology

A pathway triggered by exposure to titanium dioxide nanoparticle (nano-TiO2). Nano-TiO2 has a broad range of applications but studies indicate that under conditions of long and high dose exposure, it can exert cytotoxic and genotoxic effects. Nano-TiO2 has been shown to induce inflammation, oxidative stress and MAP kinase activity.

Genes annotated directly (6):
- Bax (BCL2 associated X, apoptosis regulator): ISO PMID:22419868
- Tp53 (tumor protein p53): ISO PMID:22614867
- Casp8 (caspase 8): ISO PMID:22419868
- Tlr4 (toll like receptor 4): ISO PMID:23803652
- Casp3 (caspase 3): ISO PMID:22419868
- Fas (Fas cell surface death receptor): ISO PMID:22419868

Identifier: PW:0001437
Synonyms: nano-TiO2 response pathway
Parent terms: is a nanomaterial response pathway
